EMBL GEMs Chloroflexus aggregans DSM 9485: Amino acids and related molecules
Organism: Chloroflexus aggregans DSM 9485
10 reactions and 8 genes.
The model file names no subsystems; reactions are grouped by the subsystem or pathway that their identifiers have in BiGG, VMH, KEGG or MetaCyc, so a group may be only a fragment of its pathway.

reaction | equation | compartment | EC | gene rule | PMID
Arginase | L-Arginine + H2O => Urea + L Ornithine | cytosol | 3.5.3.1 | WP_012616191.1 | -
Ornithine carbamoyltransferase | Carbamoyl phosphate + L Ornithine <=> L-Citrulline + H+ + Phosphate | cytosol | 2.1.3.3 | WP_015941075.1 | -
Imidazoleglycerol phosphate dehydratase | D-erythro-1-(Imidazol-4-yl)glycerol 3-phosphate + H+ => H2O + 3-(Imidazol-4-yl)-2-oxopropyl phosphate | cytosol | 4.2.1.19 | WP_015941311.1 | -
Histidinol phosphate transaminase | L-Glutamate + 3-(Imidazol-4-yl)-2-oxopropyl phosphate => 2-Oxoglutarate + H+ + L-Histidinol phosphate | cytosol | 2.6.1.9 | WP_015940439.1 | -
Imidazolonepropionase | H2O + 4-Imidazolone-5-propanoate => N-Formimidoyl-L-glutamate | cytosol | 3.5.2, 3.5.2.7 | WP_041470441.1 | -
Methylmalonate semialdehyde dehydrogenase  acylating | CoA + NAD+ + S Methylmalonate semialdehyde => CO2 + NADH + Propanoyl-CoA | cytosol | - | - | -
Phosphoribosyl AMP cyclohydrolase | H+ + H2O + 1-(5-Phosphoribosyl)-AMP => 1-(5-Phosphoribosyl)-5-[(5-phosphoribosylamino)methylideneamino]imidazole-4-carboxamide | cytosol | 3.5.4.19 | WP_015941401.1 | -
Tryptophanase  L cysteine | L-Cysteine + H2O => H+ + Hydrogen sulfide + Ammonium + Pyruvate | cytosol | 4.4.1.1, 4.4.1.28, 4.4.1.8 | WP_012615925.1 | -
L methionine S oxide reductase  trdrd | Reduced thioredoxin + L Methionine S oxide => H2O + L-Methionine + Oxidized thioredoxin | cytosol | 1.8.4.13, 1.8.4.14 | WP_015941234.1 | -
L methionine S oxide reductase  H2O2 | Hydrogen peroxide + L-Methionine => H2O + L Methionine S oxide | cytosol | - | WP_015941234.1 | -

Genes: WP_012616191.1, WP_015940439.1, WP_015941311.1, WP_041470441.1, WP_015941234.1, WP_015941075.1, WP_015941401.1, WP_012615925.1